PpGpp biosynthesis in Paenibacillus ginsengarvi

Class: Purine metabolism. Proteins placed by automatic annotation (unreviewed entries).

Sub-pathway: ppGpp from GTP
Step 1 of 2: GTP diphosphokinase (EC 2.7.6.5). Genes: D7M11_16570 (A0A3B0CFW8)
  GTP + ATP = guanosine 3'-diphosphate 5'-triphosphate + AMP [RHEA:22088]

Not placed at a step:
Other members. Genes: D7M11_15980 (A0A3B0CIF0), D7M11_11045 (A0A3B0CL19)
